Coenzyme A biosynthesis in Flavobacterium sangjuense

Class: Cofactor biosynthesis. Proteins placed by automatic annotation (unreviewed entries).

Sub-pathway: CoA from (R)-pantothenate
Step 1 of 5: pantothenate kinase (EC 2.7.1.33). Genes: coaX (GS03_00976, A0A4P7PSF6)
  (R)-pantothenate + ATP = (R)-4'-phosphopantothenate + ADP + H(+) [RHEA:16373]
Step 3 of 5: phosphopantothenoylcysteine decarboxylase (EC 4.1.1.36); phosphopantothenate--cysteine ligase (CTP) (EC 6.3.2.5). Genes: coaBC (GS03_01914, A0A4P7PU18)
  N-[(R)-4-phosphopantothenoyl]-L-cysteine + H(+) = (R)-4'-phosphopantetheine + CO2 [RHEA:16793]
  (R)-4'-phosphopantothenate + L-cysteine + CTP = N-[(R)-4-phosphopantothenoyl]-L-cysteine + CMP + diphosphate + H(+) [RHEA:19397]
Step 4 of 5: pantetheine-phosphate adenylyltransferase (EC 2.7.7.3). Genes: coaD (GS03_01997, A0A4P7PU94)
  (R)-4'-phosphopantetheine + ATP + H(+) = 3'-dephospho-CoA + diphosphate [RHEA:19801]
Step 5 of 5: dephospho-CoA kinase (EC 2.7.1.24). Genes: coaE (GS03_01920, A0A4P7PUQ3)
  3'-dephospho-CoA + ATP = ADP + CoA + H(+) [RHEA:18245]
